One subsystem of EMBL GEMs Lachnoclostridium phytofermentans ISDg, a genome-scale metabolic model of Lachnoclostridium phytofermentans ISDg: 20 reactions and 13 genes.
The model file names no subsystems; reactions are grouped by the subsystem or pathway that their identifiers have in BiGG, VMH, KEGG or MetaCyc, so a group may be only a fragment of its pathway.

1. D-alanine-D-alanine dipeptidase, EC 3.4.13.22
   D-Alanyl-D-alanine + H2O => 2 D-Alanine  (cytosol)
   Genes: WP_012201923.1

2. Murein D,D-endopeptidase (murein4px4p) (periplasm)
   H2O + Two disacharide linked murein units, tetrapeptide corsslinked tetrapeptide (A2pm->D-ala) (middle of chain) => Two linked disacharide tetrapeptide murein units (uncrosslinked, middle of chain)  (periplasm)

3. Murein lytic transglycosylase (murein4p3p) (periplasm)
   Two linked disacharide tetrapeptide and tripeptide murein units (uncrosslinked, middle of chain) => N-Acetyl-D-glucosamine(anhydrous)N-Acetylmuramyl-tripeptide + N-Acetyl-D-glucosamine(anhydrous)N-Acetylmuramyl-tetrapeptide  (periplasm)

4. GlcNAc-anhMurNAc tripeptide transport in via proton symport (periplasm)
   N-Acetyl-D-glucosamine(anhydrous)N-Acetylmuramyl-tripeptide [periplasm] + H+ [periplasm] => N-Acetyl-D-glucosamine(anhydrous)N-Acetylmuramyl-tripeptide [cytosol] + H+ [cytosol]

5. N-Acetyl-D-glucosamine(anhydrous)N-Acetylmuramyl-tripeptide amidase
   N-Acetyl-D-glucosamine(anhydrous)N-Acetylmuramyl-tripeptide + H2O => L-alanine-D-glutamate-meso-2,6-diaminoheptanedioate + N-Acetyl-D-glucosamine(anhydrous)N-Acetylmuramic acid  (cytosol)
   Genes: WP_012200275.1 or WP_081428619.1

6. L-alanyl-gamma-D-glutamyl-meso-diaminopimelate hydrolase
   L-alanine-D-glutamate-meso-2,6-diaminoheptanedioate + H2O => Meso-2,6-Diaminoheptanedioate + L-alanine-D-glutamate  (cytosol)

7. L-alanyl-gamma-glutamate epimerase, EC 5.1.1.20
   L-alanine-D-glutamate <=> L-alanine-L-glutamate  (cytosol)

8. L-alanyl-gamma-L-glutamate peptidase, EC 3.4.13.18
   L-alanine-L-glutamate + H2O => L-Alanine + L-Glutamate  (cytosol)
   Genes: WP_081428554.1

9. UDP-N-acetylmuramate:L-alanyl-gamma-D-glutamyl-meso-diaminopimelate ligase
   L-alanine-D-glutamate-meso-2,6-diaminoheptanedioate + ATP + UDP-N-acetylmuramate => ADP + H+ + Phosphate + UDP-N-acetylmuramoyl-L-alanyl-D-gamma-glutamyl-meso-2,6-diaminopimelate  (cytosol)

10. N-Acetyl-D-glucosamine(anhydrous)N-Acetylmuramyl beta -1,4-N-acetylglucosaminidase
   N-Acetyl-D-glucosamine(anhydrous)N-Acetylmuramic acid + H2O => N-Acetyl-D-glucosamine + 1,6-anhydrous-N-Acetylmuramate  (cytosol)
   Genes: WP_012199149.1

11. N-acetylglucosamine kinase, EC 2.7.1.59
   N-Acetyl-D-glucosamine + ATP => N-Acetyl-D-glucosamine 6-phosphate + ADP + H+  (cytosol)

12. 1,6-anhydrous-N-Acetylmuramate kinase
   1,6-anhydrous-N-Acetylmuramate + ATP + H2O => N-acetylmuramate 6-phosphate + ADP + H+  (cytosol)
   Genes: WP_012199147.1

13. N-Acetyl-D-glucosamine(anhydrous)N-Acetylmuramyl-tripeptide beta -1,4-N-acetylglucosaminidase
   N-Acetyl-D-glucosamine(anhydrous)N-Acetylmuramyl-tripeptide + H2O => N-Acetyl-D-glucosamine + 1,6-anhydrous-N-Acetylmuramyl-tripeptide  (cytosol)
   Genes: WP_012199149.1

14. Anhydrous-N-Acetylmuramyl-tripeptide amidase
   1,6-anhydrous-N-Acetylmuramyl-tripeptide + H2O => L-alanine-D-glutamate-meso-2,6-diaminoheptanedioate + 1,6-anhydrous-N-Acetylmuramate  (cytosol)
   Genes: WP_012200275.1 or WP_081428619.1

15. N-Acetyl-D-glucosamine(anhydrous)N-Acetylmuramyl-tetrapeptide amidase (periplasm)
   N-Acetyl-D-glucosamine(anhydrous)N-Acetylmuramyl-tetrapeptide + H2O => L-alanine-D-glutamate-meso-2,6-diaminoheptanedioate-D-alanine + N-Acetyl-D-glucosamine(anhydrous)N-Acetylmuramic acid  (periplasm)
   Genes: WP_012200275.1 or WP_081428619.1

16. Tetrapeptide (LalaDgluMdapDala) transport via ABC system (periplasm)
   ATP [cytosol] + H2O [cytosol] + L-alanine-D-glutamate-meso-2,6-diaminoheptanedioate-D-alanine [periplasm] => L-alanine-D-glutamate-meso-2,6-diaminoheptanedioate-D-alanine [cytosol] + ADP [cytosol] + H+ [cytosol] + Phosphate [cytosol]
   Genes: (WP_012198463.1 and WP_012200019.1 and WP_012200020.1 and WP_041703502.1 and WP_085953467.1) or (WP_012198841.1 and WP_012200018.1 and WP_012200019.1 and WP_012200020.1 and WP_041703502.1) or (WP_012200018.1 and WP_012200019.1 and WP_012200020.1 and WP_041703502.1 and WP_085953467.1)

17. UDP-N-acetylmuramate:L-alanyl-gamma-D-glutamyl-meso-diaminopimelate-D-alanine ligase
   L-alanine-D-glutamate-meso-2,6-diaminoheptanedioate-D-alanine + ATP + UDP-N-acetylmuramate => ADP + H+ + Phosphate + UDP-N-acetylmuramoyl-L-alanyl-D-gamma-glutamyl-meso-2,6-diaminopimelate-D-alanine  (cytosol)

18. UDP-N-acetylmuramoyl-L-alanyl-D-gamma-glutamyl-meso-2,6-diaminopimelate-D-alanine L,D-carboxypeptidase
   H2O + UDP-N-acetylmuramoyl-L-alanyl-D-gamma-glutamyl-meso-2,6-diaminopimelate-D-alanine => D-Alanine + UDP-N-acetylmuramoyl-L-alanyl-D-gamma-glutamyl-meso-2,6-diaminopimelate  (cytosol)

19. GlcNAc-anhMurNAc tetrapeptide transport in via proton symport (periplasm)
   N-Acetyl-D-glucosamine(anhydrous)N-Acetylmuramyl-tetrapeptide [periplasm] + H+ [periplasm] => N-Acetyl-D-glucosamine(anhydrous)N-Acetylmuramyl-tetrapeptide [cytosol] + H+ [cytosol]

20. N-Acetyl-D-glucosamine(anhydrous)N-Acetylmuramyl-tetrapeptide L,D-carboxypeptidase
   N-Acetyl-D-glucosamine(anhydrous)N-Acetylmuramyl-tetrapeptide + H2O => D-Alanine + N-Acetyl-D-glucosamine(anhydrous)N-Acetylmuramyl-tripeptide  (cytosol)

Genes: WP_012198463.1, WP_012200019.1, WP_012200020.1, WP_041703502.1, WP_085953467.1, WP_012198841.1, WP_012200018.1, WP_012200275.1, WP_081428619.1, WP_012199149.1, WP_012201923.1, WP_012199147.1, WP_081428554.1

Subsystem: Murein Recycling